Target: Col28a1
Organism: Mus musculus (translated from human by orthology)
Identifier: Q2UY11
Protein name: Collagen alpha-1(XXVIII) chain

Regulation collected from pathway and interaction resources:
- Ar (Androgen receptor) regulates transcription of Col28a1 [HTRIdb; PMID 20610535]